Organism: Ureibacillus xyleni. Proteins placed by automatic annotation (unreviewed entries).

Sub-pathway: L-glutamate from L-proline
Step 1 of 2: proline dehydrogenase (EC 1.5.5.2). Genes: SAMN05880501_10285 (A0A285RW22)
  L-proline + a quinone = (S)-1-pyrroline-5-carboxylate + a quinol + H(+) [RHEA:23784]
Step 2 of 2: L-glutamate gamma-semialdehyde dehydrogenase (EC 1.2.1.88). Genes: SAMN05880501_11124 (A0A285TGV1)
  L-glutamate 5-semialdehyde + NAD(+) + H2O = L-glutamate + NADH + 2 H(+) [RHEA:30235]

Pathway: L-proline degradation into L-glutamate (amino-acid degradation) in Ureibacillus xyleni.
